Pathway: Novobiocin biosynthesis - Methanogenic archaeon ISO4-H5
KEGG pathway marc00401
Organism: Methanogenic archaeon ISO4-H5 (Prokaryotes > Archaea > Thermoplasmatota > unclassified Thermoplasmata)
Projected from a reference pathway through KEGG orthologs, so not all of it need apply to this organism.
Class: Metabolism > Biosynthesis of other secondary metabolites

Reactions
L-Tyrosine <=> 3-(4-Hydroxyphenyl)pyruvate. L-Tyrosine + 2-Oxoglutarate <=> 3-(4-Hydroxyphenyl)pyruvate + L-Glutamate (R00734, EC 2.6.1.1, 2.6.1.9). Catalysed by aspartate aminotransferase: AR505_1666; histidinol-phosphate aminotransferase: AR505_0495.
Prephenate => 3-(4-Hydroxyphenyl)pyruvate. Prephenate + NAD+ <=> 3-(4-Hydroxyphenyl)pyruvate + CO2 + NADH + H+ (R01728, EC 1.3.1.12). Catalysed by prephenate dehydrogenase: AR505_1745.
